One subsystem of AGORA2 Kluyvera georgiana ATCC 51603, a genome-scale metabolic model of Kluyvera georgiana ATCC 51603, version 2.01: 19 reactions and 23 genes.
Reactions are grouped by the subsystem they have in other AGORA2 strains.

reaction | equation | compartment | EC | gene rule | PMID
aspartate kinase, irreversible | L-aspartate + ATP => 4-Phospho-L-aspartate + ADP | cytoplasm | - | M989_RS17115 or M989_RS00135 or M989_RS14870 or M989_RS10185 | -
aspartate-semialdehyde dehydrogenase | L-Aspartate 4-semialdehyde + Nicotinamide adenine dinucleotide phosphate + hydrogenphosphate <=> 4-Phospho-L-aspartate + proton + Nicotinamide adenine dinucleotide phosphate - reduced | cytoplasm | 1.2.1.11 | M989_RS02165 | -
Choline sulfate sulfohydrolase | Choline sulfate + Water => Choline + proton + sulfate | cytoplasm | 3.1.6.6 | M989_RS00845 or M989_RS00835 or M989_RS00830 | -
homoserine dehydrogenase (NADH) | L-homoserine + Nicotinamide adenine dinucleotide <=> L-Aspartate 4-semialdehyde + proton + Nicotinamide adenine dinucleotide - reduced | cytoplasm | 1.1.1.3 | M989_RS00135 or M989_RS17115 | -
homoserine dehydrogenase (NADPH) | L-homoserine + Nicotinamide adenine dinucleotide phosphate <=> L-Aspartate 4-semialdehyde + proton + Nicotinamide adenine dinucleotide phosphate - reduced | cytoplasm | 1.1.1.3 | M989_RS17115 or M989_RS00135 | -
homoserine kinase | ATP + L-homoserine => ADP + proton + O-phosphonato-L-homoserine(2-) | cytoplasm | 2.7.1.39 | M989_RS17120 | -
Threonine Synthase | Water + O-phosphonato-L-homoserine(2-) => hydrogenphosphate + L-threonine | cytoplasm | 4.2.3.1 | M989_RS17125 | -
Threonine aldolase | L-threonine => Acetaldehyde + Glycine | cytoplasm | - | M989_RS21385 | -
glycine-cleavage complex | Glycine + proton + Lipoylprotein => S-Aminomethyldihydrolipoylprotein + Carbon dioxide | cytoplasm | 1.4.4.2 | M989_RS04650 | -
glycine cleavage complex | S-Aminomethyldihydrolipoylprotein + 5,6,7,8-Tetrahydrofolate => Dihydrolipolprotein + 5,10-Methylenetetrahydrofolate + Ammonium | cytoplasm | 2.1.2.10 | M989_RS04640 and M989_RS04645 | -
glycine-cleavage complex | Dihydrolipolprotein + Nicotinamide adenine dinucleotide => proton + Lipoylprotein + Nicotinamide adenine dinucleotide - reduced | cytoplasm | 1.8.1.4 | (M989_RS04650 and M989_RS04645) or unknown genes and M989_RS04645) | -
Glycine Hydroxymethyltransferase, Reversible | L-serine + 5,6,7,8-Tetrahydrofolate <=> Glycine + Water + 5,10-Methylenetetrahydrofolate | cytoplasm | 2.1.2.1 | M989_RS06430 | -
glycine C-acetyltransferase irreversible | Acetyl-CoA + Glycine => L-2-amino-3-oxobutanoic acid + Coenzyme A | cytoplasm | - | M989_RS01410 | -
L-threonine dehydrogenase | Nicotinamide adenine dinucleotide + L-threonine => L-2-amino-3-oxobutanoic acid + proton + Nicotinamide adenine dinucleotide - reduced | cytoplasm | 1.1.1.103 | M989_RS01415 | -
L-Threonine Deaminase | L-threonine => 2-Oxobutanoate + Ammonium | cytoplasm | 4.3.1.19 | M989_RS14150 | -
3-Phospho-D-glycerateNAD+ 2-oxidoreductase | 3-Phospho-D-glycerate + Nicotinamide adenine dinucleotide <=> 3-phosphonatooxypyruvate(3-) + proton + Nicotinamide adenine dinucleotide - reduced | cytoplasm | 1.1.1.95 | M989_RS17385 or M989_RS04600 | -
Phosphoserine Transaminase | 3-phosphonatooxypyruvate(3-) + L-glutamate => 2-Oxoglutarate + O-Phospho-L-serine | cytoplasm | 2.6.1.52 | M989_RS21615 | -
Phosphoserine Phosphatase (L-Serine) | Water + O-Phospho-L-serine => hydrogenphosphate + L-serine | cytoplasm | 3.1.3.3 | M989_RS16990 | -
d_Serine deaminase | D-serine => Ammonium + Pyruvate | cytoplasm | 4.3.1.18 | M989_RS00900 | -

Genes: M989_RS02165, M989_RS17115, M989_RS00135, M989_RS14870, M989_RS10185, M989_RS00845, M989_RS00835, M989_RS00830, M989_RS04650, M989_RS04640, M989_RS04645, M989_RS06430, M989_RS01410, M989_RS17120, M989_RS17385, M989_RS04600, M989_RS21615, M989_RS16990, M989_RS00900, M989_RS21385, M989_RS01415, M989_RS14150, M989_RS17125

Subsystem: Glycine, serine, alanine, and threonine metabolism